# Protein homeostasis > ubiquitin-proteasome system > ubiquitin-fold protein deconjugation > SUMO deconjugation > protease (ELS)

Organism: Miscanthus sinensis
Source: MapMan bin assignment (PLAZA 5.0)

Genes assigned to this bin (6):
- Misin05G151900
- Misin04G390900
- Misin01G354200
- Misin02G337200
- Misin06G142800
- Misin03G349300

Identifier: 19.2.3.2.1
Parent bin: Protein homeostasis > ubiquitin-proteasome system > ubiquitin-fold protein deconjugation > SUMO deconjugation
